EMBL GEMs Nitrosospira briensis Nsp8, a genome-scale metabolic model of Nitrosospira briensis Nsp8: subsystems with one or two reactions
The model file names no subsystems; reactions are grouped by the subsystem or pathway that their identifiers have in BiGG, VMH, KEGG or MetaCyc, so a group may be only a fragment of its pathway.

Tyrosine metabolism
1. 5 carboxymethyl 2 hydroxymuconate delta isomerase (5CM2HMUDI), EC 5.3.3.10
   5-Carboxymethyl-2-hydroxymuconate => 5-Carboxy-2-oxohept-3-enedioate  (cytosol)

Aminosugars metabolism
1. Phosphoacetylglucosamine mutase (ACGAMPM), EC 5.4.2.3
   N-Acetyl-D-glucosamine 6-phosphate <=> N-Acetyl-D-glucosamine 1-phosphate  (cytosol)

Fatty Acid Degradation
1. Acyl-CoA dehydrogenase (hexanoyl-CoA) (ACOAD2), EC 1.3.1.44
   H+ + Trans-Hex-2-enoyl-CoA + Nicotinamide adenine dinucleotide - reduced => Hexanoyl-CoA (n-C6:0CoA) + Nicotinamide adenine dinucleotide  (cytosol)
   Genes: WP_074798081.1
2. Fatty acid  CoA ligase  tetradecanoate (FACOAL140)
   ATP + Coenzyme A + Tetradecanoate (n-C14:0) => AMP + Diphosphate + Tetradecanoyl-CoA (n-C14:0CoA)  (cytosol)
   Genes: WP_074796669.1

Purine synthesis
1. Adenosine kinase (ADNK3)
   Adenosine + GTP => AMP + GDP + H+  (cytosol)
   Genes: WP_074798820.1
2. Adenosine kinase (ADNK4)
   Adenosine + DGTP => AMP + DGDP + H+  (cytosol)
   Genes: WP_074798820.1

Coenzymes and prosthetic groups
1. 4 amino 5 hydroxymethyl 2 methylpyrimidine synthetase (AHMMPS_1)
   5-amino-1-(5-phospho-D-ribosyl)imidazole + H2O => 4-Amino-5-hydroxymethyl-2-methylpyrimidine + Glycolaldehyde + 0.5 O2 + Phosphate  (cytosol)
   Genes: WP_074797302.1

Purine metabolism (De novo)
1. Phosphoribosylaminoimidazole carboxylase  ATP dependent (AIRC1)
   5-amino-1-(5-phospho-D-ribosyl)imidazole + ATP + CO2 + H2O => 5-amino-1-(5-phospho-D-ribosyl)imidazole-4-carboxylate + ADP + 2 H+ + Phosphate  (cytosol)
   Genes: WP_074795870.1 and WP_074795872.1

Amino Acid Metabolism
1. L-alanine dehydrogenase (ALAD_L), EC 1.4.1.1
   L-Alanine + H2O + Nicotinamide adenine dinucleotide => H+ + Nicotinamide adenine dinucleotide - reduced + Ammonium + Pyruvate  (cytosol)
   Genes: WP_074793899.1
2. Ornithine transacetylase (ORNTAC), EC 2.3.1.35
   N2-Acetyl-L-ornithine + L-Glutamate <=> N-Acetyl-L-glutamate + Ornithine  (cytosol)
   Genes: WP_074793694.1 or WP_083396649.1

Stickland Reaction
1. D-alanine transaminase (ALATA_D), EC 2.6.1.21
   2-Oxoglutarate + D-Alanine <=> D-Glutamate + Pyruvate  (cytosol)
   Genes: WP_074797378.1

Redox Metabolism
1. Aldehyde dehydrogenase  formaldehyde  NAD (ALDD1), EC 1.2.1.46
   Formaldehyde + H2O + Nicotinamide adenine dinucleotide => Formate + 2 H+ + Nicotinamide adenine dinucleotide - reduced  (cytosol)
   Genes: WP_074794078.1 or WP_074795614.1

Sulfur metabolism
1. Adenosine 5'-phosphosulfate reductase; (APSR), EC 1.8.4.10
   Adenosine 5'-phosphosulfate + Reduced thioredoxin => AMP + 2 H+ + Sulfite + Oxidized thioredoxin  (cytosol)
   Genes: WP_083396574.1
2. Sulfite reductase (NADPH2) (SULRi), EC 1.8.1.2
   5 H+ + 3 Nicotinamide adenine dinucleotide phosphate - reduced + Sulfite => 3 H2O + Hydrogen sulfide + 3 Nicotinamide adenine dinucleotide phosphate  (cytosol)
   Genes: WP_074793886.1 and WP_074798354.1

Cellulose Metabolism
1. Cellobiose phosphorylase (CEPA), EC 2.4.1.20
   Phosphate + Cellobiose <=> D-Glucose 1-phosphate + D-Glucose  (cytosol)
   Genes: WP_074793965.1

cyanophycin metabolism
1. Cyanophycinase (CYPHYC)
   2 H2O + Cyanophycin (multi-Larginyl-poli [L--aspartic acid]) polimer (n+2) => L-Arginine + L-Aspartate + Cyanophycin (multi-Larginyl-poli [L--aspartic acid]) polimer (n)  (cytosol)
2. Cyanophycin sinthetase (CYPHYS)
   L-Arginine + L-Aspartate + 2 ATP + Cyanophycin (multi-Larginyl-poli [L--aspartic acid]) polimer (n) => 2 ADP + 2 H+ + 2 Phosphate + Cyanophycin (multi-Larginyl-poli [L--aspartic acid]) polimer (n+2)  (cytosol)
   Genes: WP_074797213.1

Other Amino Acid Metabolism
1. D amino acid oxidase (DALAOX), EC 1.4.3.3
   D-Alanine + H2O + O2 => Hydrogen peroxide + Ammonium + Pyruvate  (cytosol)
   Genes: WP_074798266.1

Riboflavin metabolism
1. GTP cyclohydrolase II (GTPCII)
   GTP + 3 H2O => Formate + 2 H+ + Diphosphate + 2 5 Diamino 6 hydroxy 4 5 phosphoribosylamino pyrimidine  (cytosol)
   Genes: WP_074798138.1
2. Diaminohydroxyphosphoribosylaminopyrimidine deaminase (DHPPDA)
   H+ + H2O + 2 5 Diamino 6 hydroxy 4 5 phosphoribosylamino pyrimidine => 5-Amino-6-(5'-phosphoribosylamino)uracil + Ammonium  (cytosol)
   Genes: WP_074798146.1

Fructose and mannose metabolism
1. D Fructose 1 phosphate D glyceraldehyde 3 phosphate lyase (FBA2), EC 4.1.2.13
   D-Fructose 1-phosphate <=> Dihydroxyacetone phosphate + D-Glyceraldehyde  (cytosol)
   Genes: WP_074796173.1
2. Mannose 1 phosphate guanylyltransferase (MAN1PT), EC 2.7.7.13
   GTP + H+ + D-Mannose 1-phosphate => GDP-D-mannose + Diphosphate  (cytosol)
   Genes: WP_074794815.1

Phosphate and sulfur
1. FMN dependent monooxygenase  hexanesulfonate (FDMO3_1)
   O2 + Flavin mononucleotide reduced + Hexanesulfonate => FMN + H+ + H2O + Sulfite + Hexanal  (cytosol)

Membrane bioenergetics
1. FMN reductase  NADPH dependent (FMNRy)
   FMN + H+ + Nicotinamide adenine dinucleotide phosphate - reduced => Nicotinamide adenine dinucleotide phosphate + Flavin mononucleotide reduced  (cytosol)

Galactose metabolism
1. Galactose 1 phosphate uridylyltransferase (GALT), EC 2.7.7.64
   Alpha-D-Galactose 1-phosphate + H+ + UTP <=> Diphosphate + UDPgalactose  (cytosol)
   Genes: WP_074797478.1

Calvin cycle/Pentose phosphate pathway
1. Glyoxalase I; Ni-dependent (GLYOX_1), EC 4.4.1.5
   (R)-S-Lactoylglutathione <=> Reduced glutathione + Methylglyoxal  (cytosol)
   Genes: WP_074796401.1
2. Phosphoribulokinase (PRUK), EC 2.7.1.19
   ATP + D-Ribulose 5-phosphate => ADP + H+ + D-Ribulose 1,5-bisphosphate  (cytosol)

Glutathione metabolism
1. Glutathione hydralase (periplasmic) (GTHRDH_syn), EC 3.4.19, 3.4.19.13
   Reduced glutathione + H2O => Cys-Gly + L-Glutamate  (cytosol)

Butanoate metabolism
1. HCO3 equilibration reaction (HCO3E), EC 4.2.1.1
   CO2 + H2O <=> H+ + Bicarbonate  (cytosol)
   Genes: WP_074795683.1 (can also be spontaneous)

Citrate cycle (TCA cycle)
1. Isocitrate dehydrogenase (NAD) (ICDHx), EC 1.1.1.41
   Isocitrate + Nicotinamide adenine dinucleotide <=> 2-Oxoglutarate + CO2 + Nicotinamide adenine dinucleotide - reduced  (cytosol)

Channel-type facilitator
1. Potassium transport out via proton antiport (Kt3r)
   Potassium [cytosol] + H+ [extracellular space] => H+ [cytosol] + Potassium [extracellular space]
   Genes: WP_074795069.1 or WP_074795071.1 or WP_074795074.1 or WP_074795573.1

Polyprenyl Metabolism
1. 2C-methyl-D-erythritol 2,4 cyclodiphosphate dehydratase (MECDPDH)
   2-C-methyl-D-erythritol 2,4-cyclodiphosphate + H+ => 1-hydroxy-2-methyl-2-(E)-butenyl 4-diphosphate + H2O  (cytosol)
   Genes: WP_074798546.1

1 2 Propanediol Catabolism
1. Methylmalonate-semialdehyde dehydrogenase (propanol) (MMSAD2), EC 1.2.1.87
   Coenzyme A + Nicotinamide adenine dinucleotide + Propanal <=> H+ + Nicotinamide adenine dinucleotide - reduced + Propanoyl-CoA  (cytosol)

Oxidoreduction of electron transfer metabolites
1. NADH dehydrogenase (ubiquinone-8 & 3.5 protons) (NADH6), EC 1.6.5.3
   4.5 H+ [cytosol] + Nicotinamide adenine dinucleotide - reduced [cytosol] + Ubiquinone-8 [cytosol] => Nicotinamide adenine dinucleotide [cytosol] + Ubiquinol-8 [cytosol] + 3.5 H+ [extracellular space]
   Genes: WP_074794405.1 and WP_074794408.1 and WP_074794411.1 and WP_074794414.1 and WP_074794416.1 and WP_074794418.1 and WP_074794420.1 and WP_074794423.1 and WP_074794426.1 and WP_074794429.1 and WP_074795512.1 and WP_074795514.1 and WP_083396595.1

NAD Metabolism
1. Nicotinate-mononucleotide adenylyltransferase (NADS2), EC 6.3.5.1
   ATP + Deamino-NAD+ + L-Glutamine + H2O => AMP + L-Glutamate + H+ + Nicotinamide adenine dinucleotide + Diphosphate  (cytosol)
   Genes: WP_074796830.1
2. Nicotinamide ribonucleotide phosphohydrolase (NMNHYD), EC 3.1.3.5
   H2O + NMN => Phosphate + N Ribosylnicotinamide C11H15N2O5  (cytosol)
   Genes: WP_083396560.1

Nicotinate and nicotinamide metabolism
1. NAPRTase (NAPRT), EC 2.4.2.11
   H+ + Nicotinate + 5-Phospho-alpha-D-ribose 1-diphosphate => Nicotinate D-ribonucleotide + Diphosphate  (cytosol)
   Genes: WP_074793518.1

Other
1. Ammomnium proton dissociation (NH3c)
   H+ + Ammonia <=> Ammonium  (cytosol)
   Genes: none (spontaneous)

Biomass and maintenance functions
1. Nucleoside-triphosphatase (ATP) (NTP1), EC 3.6.4.9
   ATP + H2O => ADP + H+ + Phosphate  (cytosol)
   Genes: WP_074796048.1 or WP_074797228.1 or WP_083396674.1
2. ATP maintenance requirement (ATPM), EC 3.6.1.15, 3.6.1.3, 3.6.1.5
   ATP + H2O => ADP + H+ + Phosphate  (cytosol)
   Genes: none (spontaneous)

Nitrite metabolism
1. NTRARz
   Nitrate + Reduced thioredoxin => H2O + Nitrite + Oxidized thioredoxin  (cytosol)
   Genes: WP_074797036.1

Photorespiration/Glyoxylate Degredation
1. Oxalate decarboxylase (OXADC), EC 4.1.1.2
   H+ + Oxalate => CO2 + Formate  (cytosol)
   Genes: WP_074794199.1

Gluconeogenesis
1. Pyruvate dehydrogenase (lipoamide) (PDHa), EC 1.2.4.1
   H+ + Pyruvate + Lipoamide => CO2 + S-Acetyldihydrolipoamide  (cytosol)
   Genes: WP_074796219.1
2. Pyruvate dehydrogenase (dihydrolipoamide) reversible (PDHbr), EC 2.3.1.12
   Coenzyme A + S-Acetyldihydrolipoamide <=> Acetyl-CoA + Dihydrolipoamide  (cytosol)
   Genes: WP_074796558.1

Phenylalanine metabolism
1. L-Phenylalanine carboxy-lyase (PHYCBOXL), EC 4.1.1.53
   H+ + L-Phenylalanine => CO2 + Phenethylamine  (cytosol)
   Genes: WP_074793723.1
2. Phenethylamine oxidase (PEAMNO), EC 1.4.3.6
   H2O + O2 + Phenethylamine => Hydrogen peroxide + Ammonium + Phenylacetaldehyde  (cytosol)

Propanoate metabolism
1. Propionyl-CoA carboxylase (PPCOAC), EC 6.4.1.3
   ATP + Bicarbonate + Propanoyl-CoA => ADP + H+ + (S)-Methylmalonyl-CoA + Phosphate  (cytosol)

Respiration
1. Polyphosphate kinase (PPK2r)
   ATP + Diphosphate => ADP + Inorganic triphosphate  (cytosol)
   Genes: WP_074794531.1 or WP_074796177.1
2. Polyphosphate kinase (PPKr)
   ATP + Phosphate => ADP + Diphosphate  (cytosol)
   Genes: WP_074794531.1

Carbon fixation
1. Ribulose-bisphosphate carboxylase (RBCh), EC 4.1.1.39
   O2 + D-Ribulose 1,5-bisphosphate => 2-Phosphoglycolate + 3-Phospho-D-glycerate + 2 H+  (cytosol)
   Genes: WP_074795729.1 and WP_074795731.1

Pentose and glucuronate interconversions
1. Ribitol transport in via proton symporter (Rbtt2)
   H+ [extracellular space] + Ribitol [extracellular space] => H+ [cytosol] + Ribitol [cytosol]
2. Ribitol dehydrogenase (RBTDG), EC 1.1.1.56
   Nicotinamide adenine dinucleotide + Ribitol <=> H+ + Nicotinamide adenine dinucleotide - reduced + D-Ribulose  (cytosol)

Glycine, serine and threonine metabolism
1. SER AL (SER_AL), EC 4.3.1.19
   L-Serine => H+ + Pyruvate + Ammonia  (cytosol)
   Genes: WP_074796124.1

Glycogen and sucrose metabolism
1. Sucrose phosphate synthase (SPS), EC 2.4.1.14
   D-Fructose 6-phosphate + UDPglucose => H+ + Sucrose 6-phosphate + UDP  (cytosol)
   Genes: WP_083396750.1

Alanine, aspartate and glutamate metabolism
1. Serine-pyruvate aminotransferase (SPTc), EC 2.6.1.51
   Pyruvate + L-Serine <=> L-Alanine + Hydroxypyruvate  (cytosol)

Cofactor and Prosthetic Group Metabolism
1. Hydrogen peroxide reductase (thioredoxin) (THIORDXi), EC 1.11.1.16
   Hydrogen peroxide + Reduced thioredoxin => 2 H2O + Oxidized thioredoxin  (cytosol)
   Genes: WP_074797331.1 and WP_074798118.1

Tryptophan metabolism
1. Tryptophan transaminase (TRPTA), EC 2.6.1.27
   2-Oxoglutarate + L-Tryptophan <=> L-Glutamate + Indolepyruvate  (cytosol)
   Genes: WP_074798594.1

UREA CYCLE
1. Urease (UREA), EC 3.5.1.5
   2 H+ + H2O + Urea => CO2 + 2 Ammonium  (cytosol)
   Genes: (WP_074794048.1 and WP_074794050.1 and WP_074794052.1) or (WP_074794046.1 and WP_074794048.1 and WP_074794050.1 and WP_074794052.1 and WP_074794054.1 and WP_074794056.1 and WP_074794058.1)